# Chromatin organisation > post-translational histone modification > histone acetylation > NuA4 histone acetyltransferase complex > Piccolo module > acetyltransferase component HAM

Organism: Carica papaya
Source: MapMan bin assignment (PLAZA 5.0)

Genes assigned to this bin (1):
- Cpa.g.sc42.141

Identifier: 12.3.1.1.1.3
Parent bin: Chromatin organisation > post-translational histone modification > histone acetylation > NuA4 histone acetyltransferase complex > Piccolo module
